even iso-branched-chain fatty acid biosynthesis in Minicystis rosea
Subsystem of Minicystis-rosea (paromita98/RECONSTRUCTION-OF-GENOME-SCALE-METABOLIC-MODEL), a genome-scale metabolic model of Minicystis rosea. It holds 71 reactions and 20 genes.

reaction | equation | compartment | EC | gene rule | PMID
L-Leucine:2-oxoglutarate aminotransferase | 2-Oxoglutarate + L-Leucine <-> L-Glutamate + 4MOP | cytosol | 2.6.1.42 | - | -
L-Valine:2-oxoglutarate aminotransferase | 2-Oxoglutarate + L-Valine <-> L-Glutamate + 3-Methyl-2-oxobutanoate | cytosol | 2.6.1.42 | - | -
L-Isoleucine:2-oxoglutarate aminotransferase | 2-Oxoglutarate + L-Isoleucine <-> L-Glutamate + 3MOP | cytosol | 2.6.1.42 | - | -
(S)-3-methyl-2-oxopentanoate:NAD+ 2-oxidoreductase (CoA-methylbutanoylating) | NAD + CoA + 3MOP -> CO2 + NADH + 2-Methylbutyryl-CoA | cytosol | 1.2.1.25 | NZ_CP016211_1_259446_260399 and (NZ_CP016211_1_260773_261744 or NZ_CP016211_1_3403558_3402611) | -
3-methyl-2-oxobutanoate:NAD+ oxidoreductase (CoA-mehtylpropanoylating) | NAD + CoA + 3-Methyl-2-oxobutanoate -> CO2 + NADH + Isobutyryl-CoA | cytosol | 1.2.1.25 | NZ_CP016211_1_259446_260399 and (NZ_CP016211_1_260773_261744 or NZ_CP016211_1_3403558_3402611) | -
4-methyl-2-oxopentanoate:NAD+ oxidoreductase (CoA-mehtylpropanoylating) | NAD + CoA + 4MOP -> CO2 + NADH + Isovaleryl-CoA | cytosol | 1.2.1.25 | NZ_CP016211_1_259446_260399 and (NZ_CP016211_1_260773_261744 or NZ_CP016211_1_3403558_3402611) | -
Dodecanoyl-[acyl-carrier protein]:malonyl-CoA C-acyltransferase(decarboxylating, oxoacyl- and enoyl-reducing) | H+ + NADH + (2E)-Dodecenoyl-[acp] -> NAD + Dodecanoyl-ACP | cytosol | 2.3.1.86 | NZ_CP016211_1_13304001_13305551 or NZ_CP016211_1_13551650_13550145 or NZ_CP016211_1_3178756_3177104 or NZ_CP016211_1_5282130_5280631 or NZ_CP016211_1_8035431_8036960 or NZ_CP016211_1_8438867_8440465 or NZ_CP016211_1_9373393_9375018 | -
dodecanoyl-[acyl-carrier-protein]:malonyl-[acyl-carrier-protein] C-acyltransferase (decarboxylating) | H+ + Dodecanoyl-ACP + Malonyl-acyl-carrierprotein- -> CO2 + 3-oxotetradecanoyl-acp + ACP | cytosol | 2.3.1.86 | NZ_CP016211_1_13304001_13305551 or NZ_CP016211_1_13551650_13550145 or NZ_CP016211_1_13983376_13982402 or NZ_CP016211_1_3178756_3177104 or NZ_CP016211_1_3443720_3442746 or NZ_CP016211_1_5282130_5280631 or NZ_CP016211_1_5654920_5653655 or NZ_CP016211_1_5961538_5960567 or NZ_CP016211_1_8035431_8036960 or NZ_CP016211_1_8438867_8440465 or NZ_CP016211_1_9373393_9375018 | -
(3R)-3-Hydroxytetradecanoyl-[acyl-carrier-protein]:NADP+ oxidoreductase | NADP + HMA <-> H+ + NADPH + 3-oxotetradecanoyl-acp | cytosol | 2.3.1.86 | NZ_CP016211_1_13304001_13305551 or NZ_CP016211_1_13551650_13550145 or NZ_CP016211_1_3178756_3177104 or NZ_CP016211_1_3427563_3426823 or NZ_CP016211_1_5282130_5280631 or NZ_CP016211_1_8035431_8036960 or NZ_CP016211_1_8438867_8440465 or NZ_CP016211_1_9373393_9375018 | -
Dodecanoyl-[acyl-carrier-protein] hydrolase | H2O + Dodecanoyl-ACP -> H+ + ACP + ddca | cytosol | 3.1.2.21 | NZ_CP016211_1_2309254_2307209 or NZ_CP016211_1_4736361_4734124 or NZ_CP016211_1_5119726_5121930 or NZ_CP016211_1_5125871_5124018 or NZ_CP016211_1_5372550_5370310 | -
(3R)-3-Hydroxybutanoyl-[acyl-carrier-protein] hydro-lyase | (R)-3-Hydroxybutanoyl-[acyl-carrier protein] -> H2O + But-2-enoyl-[acyl-carrier protein] | cytosol | 4.2.1.59, 4.2.1.58, 4.2.1.60, 4.2.1.61 | - | -
Butyryl-[acyl-carrier protein]:malonyl-CoA C-acyltransferase(decarboxylating, oxoacyl- and enoyl-reducing) | H+ + NADH + But-2-enoyl-[acyl-carrier protein] -> NAD + Butyryl-ACP | cytosol | 2.3.1.86 | NZ_CP016211_1_13304001_13305551 or NZ_CP016211_1_13551650_13550145 or NZ_CP016211_1_3178756_3177104 or NZ_CP016211_1_5282130_5280631 or NZ_CP016211_1_8035431_8036960 or NZ_CP016211_1_8438867_8440465 or NZ_CP016211_1_9373393_9375018 | -
butyryl-[acyl-carrier protein]:malonyl-[acyl-carrier-protein] C-acyltransferase (decarboxylating) | H+ + Butyryl-ACP + Malonyl-acyl-carrierprotein- -> CO2 + 3-Oxohexanoyl-[acp] + ACP | cytosol | 2.3.1.86 | NZ_CP016211_1_13304001_13305551 or NZ_CP016211_1_13551650_13550145 or NZ_CP016211_1_13983376_13982402 or NZ_CP016211_1_3178756_3177104 or NZ_CP016211_1_3443720_3442746 or NZ_CP016211_1_5282130_5280631 or NZ_CP016211_1_5654920_5653655 or NZ_CP016211_1_5961538_5960567 or NZ_CP016211_1_8035431_8036960 or NZ_CP016211_1_8438867_8440465 or NZ_CP016211_1_9373393_9375018 | -
(3R)-3-Hydroxyhexanoyl-[acyl-carrier-protein]:NADP+ oxidoreductase | NADP + D-3-Hydroxyhexanoyl-[acp] <-> H+ + NADPH + 3-Oxohexanoyl-[acp] | cytosol | 2.3.1.86 | NZ_CP016211_1_13304001_13305551 or NZ_CP016211_1_13551650_13550145 or NZ_CP016211_1_3178756_3177104 or NZ_CP016211_1_3427563_3426823 or NZ_CP016211_1_5282130_5280631 or NZ_CP016211_1_8035431_8036960 or NZ_CP016211_1_8438867_8440465 or NZ_CP016211_1_9373393_9375018 | -
Butyryl-[acyl-carrier protein]:malonyl-CoA C-acyltransferase(decarboxylating, oxoacyl- and enoyl-reducing and thioester-hydrolysing) | H+ + NADPH + But-2-enoyl-[acyl-carrier protein] -> NADP + Butyryl-ACP | cytosol | 1.3.1.104, 1.3.1.10 | - | -
3-hydroxyacyl-[acyl-carrier-protein] dehydratase (n-C4:0) | (R)-3-Hydroxyacyl-[acyl-carrier protein] <-> H2O + But-2-enoyl-[acyl-carrier protein] | cytosol | 4.2.1.59, 4.2.1.58, 4.2.1.60, 4.2.1.61 | - | -
(3R)-3-Hydroxybutanoyl-[acyl-carrier-protein] hydro-lyase | D-3-Hydroxyhexanoyl-[acp] <-> H2O + (2E)-Hexenoyl-[acp] | cytosol | 2.3.1.86 | NZ_CP016211_1_13304001_13305551 or NZ_CP016211_1_13551650_13550145 or NZ_CP016211_1_3178756_3177104 or NZ_CP016211_1_5282130_5280631 or NZ_CP016211_1_8035431_8036960 or NZ_CP016211_1_8438867_8440465 or NZ_CP016211_1_9373393_9375018 | -
Hexanoyl-[acyl-carrier protein]:malonyl-CoA C-acyltransferase(decarboxylating, oxoacyl- and enoyl-reducing) | H+ + NADH + (2E)-Hexenoyl-[acp] -> NAD + Hexanoyl-ACP | cytosol | 2.3.1.86 | NZ_CP016211_1_13304001_13305551 or NZ_CP016211_1_13551650_13550145 or NZ_CP016211_1_3178756_3177104 or NZ_CP016211_1_5282130_5280631 or NZ_CP016211_1_8035431_8036960 or NZ_CP016211_1_8438867_8440465 or NZ_CP016211_1_9373393_9375018 | -
hexanoyl-[acyl-carrier protein]:malonyl-[acyl-carrier-protein] C-acyltransferase (decarboxylating) | H+ + Hexanoyl-ACP + Malonyl-acyl-carrierprotein- -> CO2 + 3-oxooctanoyl-acp + ACP | cytosol | 2.3.1.86 | NZ_CP016211_1_13304001_13305551 or NZ_CP016211_1_13551650_13550145 or NZ_CP016211_1_13983376_13982402 or NZ_CP016211_1_3178756_3177104 or NZ_CP016211_1_3443720_3442746 or NZ_CP016211_1_5282130_5280631 or NZ_CP016211_1_5654920_5653655 or NZ_CP016211_1_5961538_5960567 or NZ_CP016211_1_8035431_8036960 or NZ_CP016211_1_8438867_8440465 or NZ_CP016211_1_9373393_9375018 | -
(3R)-3-Hydroxyoctanoyl-[acyl-carrier-protein]:NADP+ oxidoreductase | NADP + (R)-3-Hydroxyoctanoyl-[acyl-carrier protein] <-> H+ + NADPH + 3-oxooctanoyl-acp | cytosol | 2.3.1.86 | NZ_CP016211_1_13304001_13305551 or NZ_CP016211_1_13551650_13550145 or NZ_CP016211_1_3178756_3177104 or NZ_CP016211_1_3427563_3426823 or NZ_CP016211_1_5282130_5280631 or NZ_CP016211_1_8035431_8036960 or NZ_CP016211_1_8438867_8440465 or NZ_CP016211_1_9373393_9375018 | -
Hexanoyl-[acyl-carrier protein]:oxoacyl- and enoyl-reducing and thioester-hydrolysing) | H+ + NADPH + (2E)-Hexenoyl-[acp] -> NADP + Hexanoyl-ACP | cytosol | 2.3.1.86, 2.3.1.85 | NZ_CP016211_1_13304001_13305551 or NZ_CP016211_1_13551650_13550145 or NZ_CP016211_1_3178756_3177104 or NZ_CP016211_1_5282130_5280631 or NZ_CP016211_1_8035431_8036960 or NZ_CP016211_1_8438867_8440465 or NZ_CP016211_1_9373393_9375018 | -
(3R)-3-Hydroxypalmitoyl-[acyl-carrier-protein] hydro-lyase | R-3-hydroxypalmitoyl-acyl-carrierprotein- <-> H2O + (2E)-Hexadecenoyl-[acp] | cytosol | 2.3.1.86 | NZ_CP016211_1_13304001_13305551 or NZ_CP016211_1_13551650_13550145 or NZ_CP016211_1_3178756_3177104 or NZ_CP016211_1_5282130_5280631 or NZ_CP016211_1_8035431_8036960 or NZ_CP016211_1_8438867_8440465 or NZ_CP016211_1_9373393_9375018 | -
Hexadecanoyl-[acyl-carrier protein]:malonyl-CoA C-acyltransferase(decarboxylating, oxoacyl- and enoyl-reducing) | H+ + NADH + (2E)-Hexadecenoyl-[acp] -> NAD + hexadecanoyl-acp | cytosol | 2.3.1.86 | NZ_CP016211_1_13304001_13305551 or NZ_CP016211_1_13551650_13550145 or NZ_CP016211_1_3178756_3177104 or NZ_CP016211_1_5282130_5280631 or NZ_CP016211_1_8035431_8036960 or NZ_CP016211_1_8438867_8440465 or NZ_CP016211_1_9373393_9375018 | -
Hexadecanoyl-[acyl-carrier protein:malonyl-CoA C-acyltransferase(decarboxylating, oxoacyl- and enoyl-reducing and thioester-hydrolysing) | H+ + NADPH + (2E)-Hexadecenoyl-[acp] -> NADP + hexadecanoyl-acp | cytosol | 2.3.1.86, 2.3.1.85 | NZ_CP016211_1_13304001_13305551 or NZ_CP016211_1_13551650_13550145 or NZ_CP016211_1_3178756_3177104 or NZ_CP016211_1_5282130_5280631 or NZ_CP016211_1_8035431_8036960 or NZ_CP016211_1_8438867_8440465 or NZ_CP016211_1_9373393_9375018 | -
trans hexadecenoyl-[acp] reductase | H+ + NADH + (2E)-Hexadecenoyl-[acp] -> NAD + Palmitoyl-ACP | cytosol | 1.3.1.9 | - | -
trans hexadecenoyl-[acp] reductase (NADPH, B-specific) | H+ + NADPH + (2E)-Hexadecenoyl-[acp] <-> NADP + Palmitoyl-ACP | cytosol | 1.3.1.10, 1.3.1.104, 1.3.1.39 | - | -
(3R)-3-Hydroxybutanoyl-[acyl-carrier-protein] hydro-lyase | (R)-3-Hydroxyoctanoyl-[acyl-carrier protein] -> H2O + (2E)-Octenoyl-[acp] | cytosol | 2.3.1.86 | NZ_CP016211_1_13304001_13305551 or NZ_CP016211_1_13551650_13550145 or NZ_CP016211_1_3178756_3177104 or NZ_CP016211_1_5282130_5280631 or NZ_CP016211_1_8035431_8036960 or NZ_CP016211_1_8438867_8440465 or NZ_CP016211_1_9373393_9375018 | -
Octanoyl-[acyl-carrier protein]:malonyl-CoA C-acyltransferase(decarboxylating, oxoacyl- and enoyl-reducing) | H+ + NADH + (2E)-Octenoyl-[acp] -> NAD + Octanoyl-ACP | cytosol | 2.3.1.86 | NZ_CP016211_1_13304001_13305551 or NZ_CP016211_1_13551650_13550145 or NZ_CP016211_1_3178756_3177104 or NZ_CP016211_1_5282130_5280631 or NZ_CP016211_1_8035431_8036960 or NZ_CP016211_1_8438867_8440465 or NZ_CP016211_1_9373393_9375018 | -
Octanoyl-[acyl-carrier protein]:malonyl-[acyl-carrier-protein] C-acyltransferase (decarboxylating) | H+ + Octanoyl-ACP + Malonyl-acyl-carrierprotein- -> CO2 + 3-oxodecanoyl-acp + ACP | cytosol | 2.3.1.86 | NZ_CP016211_1_13304001_13305551 or NZ_CP016211_1_13551650_13550145 or NZ_CP016211_1_13983376_13982402 or NZ_CP016211_1_3178756_3177104 or NZ_CP016211_1_3443720_3442746 or NZ_CP016211_1_5282130_5280631 or NZ_CP016211_1_5654920_5653655 or NZ_CP016211_1_5961538_5960567 or NZ_CP016211_1_8035431_8036960 or NZ_CP016211_1_8438867_8440465 or NZ_CP016211_1_9373393_9375018 | -
(3R)-3-Hydroxydecanoyl-[acyl-carrier-protein]:NADP+ oxidoreductase | H+ + NADPH + 3-oxodecanoyl-acp -> NADP + (R)-3-Hydroxydecanoyl-[acyl-carrier protein] | cytosol | 2.3.1.86 | NZ_CP016211_1_13304001_13305551 or NZ_CP016211_1_13551650_13550145 or NZ_CP016211_1_3178756_3177104 or NZ_CP016211_1_3427563_3426823 or NZ_CP016211_1_5282130_5280631 or NZ_CP016211_1_8035431_8036960 or NZ_CP016211_1_8438867_8440465 or NZ_CP016211_1_9373393_9375018 | -
(3R)-3-Hydroxybutanoyl-[acyl-carrier-protein] hydro-lyase | (R)-3-Hydroxydecanoyl-[acyl-carrier protein] <-> H2O + (2E)-Decenoyl-[acp] | cytosol | 2.3.1.86 | NZ_CP016211_1_13304001_13305551 or NZ_CP016211_1_13551650_13550145 or NZ_CP016211_1_3178756_3177104 or NZ_CP016211_1_5282130_5280631 or NZ_CP016211_1_8035431_8036960 or NZ_CP016211_1_8438867_8440465 or NZ_CP016211_1_9373393_9375018 | -
Decanoyl-[acyl-carrier protein]:malonyl-CoA C-acyltransferase(decarboxylating, oxoacyl- and enoyl-reducing) | H+ + NADH + (2E)-Decenoyl-[acp] -> NAD + Decanoyl-ACP | cytosol | 2.3.1.86 | NZ_CP016211_1_13304001_13305551 or NZ_CP016211_1_13551650_13550145 or NZ_CP016211_1_3178756_3177104 or NZ_CP016211_1_5282130_5280631 or NZ_CP016211_1_8035431_8036960 or NZ_CP016211_1_8438867_8440465 or NZ_CP016211_1_9373393_9375018 | -
Decanoyl-[acyl-carrier protein]:malonyl-[acyl-carrier-protein] C-acyltransferase (decarboxylating) | H+ + Decanoyl-ACP + Malonyl-acyl-carrierprotein- -> CO2 + 3-oxododecanoyl-acp + ACP | cytosol | 2.3.1.86 | NZ_CP016211_1_13304001_13305551 or NZ_CP016211_1_13551650_13550145 or NZ_CP016211_1_13983376_13982402 or NZ_CP016211_1_3178756_3177104 or NZ_CP016211_1_3443720_3442746 or NZ_CP016211_1_5282130_5280631 or NZ_CP016211_1_5654920_5653655 or NZ_CP016211_1_5961538_5960567 or NZ_CP016211_1_8035431_8036960 or NZ_CP016211_1_8438867_8440465 or NZ_CP016211_1_9373393_9375018 | -
(3R)-3-Hydroxydodecanoyl-[acyl-carrier-protein]:NADP+ oxidoreductase | NADP + D-3-Hydroxydodecanoyl-[acp] <-> H+ + NADPH + 3-oxododecanoyl-acp | cytosol | 2.3.1.86 | NZ_CP016211_1_13304001_13305551 or NZ_CP016211_1_13551650_13550145 or NZ_CP016211_1_3178756_3177104 or NZ_CP016211_1_3427563_3426823 or NZ_CP016211_1_5282130_5280631 or NZ_CP016211_1_8035431_8036960 or NZ_CP016211_1_8438867_8440465 or NZ_CP016211_1_9373393_9375018 | -
fatty-acyl-ACP hydrolase | H2O + Decanoyl-ACP -> H+ + ACP + Decanoate | cytosol | 3.1.2.14 | - | -
Decanoyl-[acyl-carrier protein]:malonyl-CoA C-acyltransferase(decarboxylating, oxoacyl- and enoyl-reducing and thioester-hydrolysing) | H+ + NADPH + (2E)-Decenoyl-[acp] -> NADP + Decanoyl-ACP | cytosol | 2.3.1.86, 2.3.1.85 | NZ_CP016211_1_13304001_13305551 or NZ_CP016211_1_13551650_13550145 or NZ_CP016211_1_3178756_3177104 or NZ_CP016211_1_5282130_5280631 or NZ_CP016211_1_8035431_8036960 or NZ_CP016211_1_8438867_8440465 or NZ_CP016211_1_9373393_9375018 | -
fatty-acyl-ACP hydrolase | H2O + Octanoyl-ACP -> H+ + ACP + octanoate | cytosol | 3.1.2.14 | - | -
Octanoyl-[acyl-carrier protein]:malonyl-CoA C-acyltransferase(decarboxylating, oxoacyl- and enoyl-reducing and thioester-hydrolysing) | H+ + NADPH + (2E)-Octenoyl-[acp] -> NADP + Octanoyl-ACP | cytosol | 2.3.1.86, 2.3.1.85 | NZ_CP016211_1_13304001_13305551 or NZ_CP016211_1_13551650_13550145 or NZ_CP016211_1_3178756_3177104 or NZ_CP016211_1_5282130_5280631 or NZ_CP016211_1_8035431_8036960 or NZ_CP016211_1_8438867_8440465 or NZ_CP016211_1_9373393_9375018 | -
(3R)-3-Hydroxypalmitoyl-[acyl-carrier-protein] hydro-lyase | HMA <-> H2O + (2E)-Tetradecenoyl-[acp] | cytosol | 2.3.1.86 | NZ_CP016211_1_13304001_13305551 or NZ_CP016211_1_13551650_13550145 or NZ_CP016211_1_3178756_3177104 or NZ_CP016211_1_5282130_5280631 or NZ_CP016211_1_8035431_8036960 or NZ_CP016211_1_8438867_8440465 or NZ_CP016211_1_9373393_9375018 | -
Tetradecanoyl-[acyl-carrier protein]:malonyl-CoA C-acyltransferase(decarboxylating, oxoacyl- and enoyl-reducing) | H+ + NADH + (2E)-Tetradecenoyl-[acp] -> NAD + Myristoyl-ACP | cytosol | 2.3.1.86 | NZ_CP016211_1_13304001_13305551 or NZ_CP016211_1_13551650_13550145 or NZ_CP016211_1_3178756_3177104 or NZ_CP016211_1_5282130_5280631 or NZ_CP016211_1_8035431_8036960 or NZ_CP016211_1_8438867_8440465 or NZ_CP016211_1_9373393_9375018 | -
Tetradecanoyl-[acyl-carrier protein]:malonyl-[acyl-carrier-protein] C-acyltransferase (decarboxylating) | H+ + Myristoyl-ACP + Malonyl-acyl-carrierprotein- -> CO2 + 3-oxohexadecanoyl-acp + ACP | cytosol | 2.3.1.86 | NZ_CP016211_1_13304001_13305551 or NZ_CP016211_1_13551650_13550145 or NZ_CP016211_1_13983376_13982402 or NZ_CP016211_1_3178756_3177104 or NZ_CP016211_1_3443720_3442746 or NZ_CP016211_1_5282130_5280631 or NZ_CP016211_1_5654920_5653655 or NZ_CP016211_1_5961538_5960567 or NZ_CP016211_1_8035431_8036960 or NZ_CP016211_1_8438867_8440465 or NZ_CP016211_1_9373393_9375018 | -
(3R)-3-Hydroxypalmitoyl-[acyl-carrier-protein]:NADP+ oxidoreductase | NADP + R-3-hydroxypalmitoyl-acyl-carrierprotein- <-> H+ + NADPH + 3-oxohexadecanoyl-acp | cytosol | 2.3.1.86 | NZ_CP016211_1_13304001_13305551 or NZ_CP016211_1_13551650_13550145 or NZ_CP016211_1_3178756_3177104 or NZ_CP016211_1_3427563_3426823 or NZ_CP016211_1_5282130_5280631 or NZ_CP016211_1_8035431_8036960 or NZ_CP016211_1_8438867_8440465 or NZ_CP016211_1_9373393_9375018 | -
fatty-acyl-ACP hydrolase | H2O + Myristoyl-ACP -> H+ + ACP + Myristic acid | cytosol | 3.1.2.14 | - | -
Tetradecanoyl-[acyl-carrier protein]:malonyl-CoA C-acyltransferase(decarboxylating, oxoacyl- and enoyl-reducing and thioester-hydrolysing) | H+ + NADPH + (2E)-Tetradecenoyl-[acp] -> NADP + Myristoyl-ACP | cytosol | 2.3.1.86, 2.3.1.85 | NZ_CP016211_1_13304001_13305551 or NZ_CP016211_1_13551650_13550145 or NZ_CP016211_1_3178756_3177104 or NZ_CP016211_1_5282130_5280631 or NZ_CP016211_1_8035431_8036960 or NZ_CP016211_1_8438867_8440465 or NZ_CP016211_1_9373393_9375018 | -
(3R)-3-Hydroxybutanoyl-[acyl-carrier protein]:NADP+ oxidoreductase | NADP + (R)-3-Hydroxybutanoyl-[acyl-carrier protein] <-> H+ + NADPH + Acetoacetyl-ACP | cytosol | 2.3.1.86 | NZ_CP016211_1_13304001_13305551 or NZ_CP016211_1_13551650_13550145 or NZ_CP016211_1_3178756_3177104 or NZ_CP016211_1_3427563_3426823 or NZ_CP016211_1_5282130_5280631 or NZ_CP016211_1_8035431_8036960 or NZ_CP016211_1_8438867_8440465 or NZ_CP016211_1_9373393_9375018 | -
Acyl-[acyl-carrier-protein]:malonyl-[acyl-carrier-protein] C-acyltransferase (decarboxylating) | H+ + Malonyl-acyl-carrierprotein- + Acetyl-ACP -> CO2 + Acetoacetyl-ACP + ACP | cytosol | 2.3.1.86 | NZ_CP016211_1_13304001_13305551 or NZ_CP016211_1_13551650_13550145 or NZ_CP016211_1_13983376_13982402 or NZ_CP016211_1_3178756_3177104 or NZ_CP016211_1_3443720_3442746 or NZ_CP016211_1_5282130_5280631 or NZ_CP016211_1_5654920_5653655 or NZ_CP016211_1_5961538_5960567 or NZ_CP016211_1_8035431_8036960 or NZ_CP016211_1_8438867_8440465 or NZ_CP016211_1_9373393_9375018 | -
Dodecanoyl-[acyl-carrier protein]: malonyl-CoA C-acyltransferase(decarboxylating, oxoacyl- and enoyl-reducing and thioester-hydrolysing) | H+ + NADPH + (2E)-Dodecenoyl-[acp] -> NADP + Dodecanoyl-ACP | cytosol | 2.3.1.86, 2.3.1.85 | NZ_CP016211_1_13304001_13305551 or NZ_CP016211_1_13551650_13550145 or NZ_CP016211_1_3178756_3177104 or NZ_CP016211_1_5282130_5280631 or NZ_CP016211_1_8035431_8036960 or NZ_CP016211_1_8438867_8440465 or NZ_CP016211_1_9373393_9375018 | -
acyl-[acyl-carrier-protein]:NAD+ oxidoreductase | H+ + NADH + trans-2,3-Dehydroacyl-[acyl-carrier protein] -> NAD + Acyl-[acyl-carrier protein] | cytosol | 1.3.1.9 | - | -
Acyl-[acyl-carrier protein]:NADP+ oxidoreductase (A-specific) | H+ + NADPH + trans-2,3-Dehydroacyl-[acyl-carrier protein] -> NADP + Acyl-[acyl-carrier protein] | cytosol | 1.3.1.10, 1.3.1.104, 1.3.1.39 | - | -
(3R)-3-Hydroxypalmitoyl-[acyl-carrier protein] hydro-lyase | R-3-hydroxypalmitoyl-acyl-carrierprotein- <-> H2O + 2-Hexadecenoyl-[acyl-carrier protein] | cytosol | 4.2.1.59, 4.2.1.58, 4.2.1.60, 4.2.1.61 | - | -
rxn07579 | H+ + NADH + (2E)-Octadecenoyl-[acp] -> NAD + Stearoyl-[acyl-carrier protein] | cytosol | 1.3.1.9 | - | -
RXN-9548 | H2O + Stearoyl-[acyl-carrier protein] -> H+ + ACP + ocdca | cytosol | 3.1.2.14 | - | -
3-oxoacyl-[acyl-carrier-protein] reductase (n-C12:1) | H+ + NADPH + 3-oxo-cis-dodec-5-enoyl-[acyl-carrier protein] <-> NADP + (R)-3-hydroxy-cis-dodec-5-enoyl-[acyl-carrier protein] | cytosol | 1.1.1.100 | NZ_CP016211_1_3427563_3426823 | -
3-hydroxyacyl-[acyl-carrier-protein] dehydratase (n-C12:1) | (R)-3-hydroxy-cis-dodec-5-enoyl-[acyl-carrier protein] -> H2O + trans-3-cis-5-dodecenoyl-[acyl-carrier protein] | cytosol | 4.2.1.59, 4.2.1.58, 4.2.1.60, 4.2.1.61 | - | -
enoyl-[acyl-carrier-protein] reductase (NADH) (n-C12:1) | H+ + NADH + trans-3-cis-5-dodecenoyl-[acyl-carrier protein] <-> NAD + cis-dodec-5-enoyl-[acyl-carrier protein] | cytosol | 1.3.1.9 | - | -
enoyl-[acyl-carrier-protein] reductase (NADPH) (n-C12:1) | H+ + NADPH + trans-3-cis-5-dodecenoyl-[acyl-carrier protein] <-> NADP + cis-dodec-5-enoyl-[acyl-carrier protein] | cytosol | 1.3.1.104, 1.3.1.10 | - | -
3-oxoacyl-[acyl-carrier-protein] reductase (n-C14:1) | H+ + NADPH + 3-oxo-cis-myristol-7-eoyl-[acyl-carrier protein] <-> NADP + (R)-3-hydroxy-cis-myristol-7-eoyl-[acyl-carrier protein] | cytosol | 1.1.1.100 | NZ_CP016211_1_3427563_3426823 | -
3-hydroxyacyl-[acyl-carrier-protein] dehydratase (n-C14:1) | (R)-3-hydroxy-cis-myristol-7-eoyl-[acyl-carrier protein] -> H2O + trans-3-cis-7-myristoleoyl-[acyl-carrier protein] | cytosol | 4.2.1.59, 4.2.1.58, 4.2.1.60, 4.2.1.61 | - | -
enoyl-[acyl-carrier-protein] reductase (NADH) (n-C14:1) | H+ + NADH + trans-3-cis-7-myristoleoyl-[acyl-carrier protein] <-> NAD + Tetradecenoyl-ACP | cytosol | 1.3.1.9 | - | -
enoyl-[acyl-carrier-protein] reductase (NADPH) (n-C14:1) | H+ + NADPH + trans-3-cis-7-myristoleoyl-[acyl-carrier protein] <-> NADP + Tetradecenoyl-ACP | cytosol | 1.3.1.104, 1.3.1.10 | - | -
3-oxoacyl-[acyl-carrier-protein] reductase (n-C16:1) | H+ + NADPH + 3-oxo-cis-palm-9-eoyl-[acyl-carrier protein] <-> NADP + (R)-3-hydroxy-cis-palm-9-eoyl-[acyl-carrier protein] | cytosol | 1.1.1.100 | NZ_CP016211_1_3427563_3426823 | -
3-hydroxyacyl-[acyl-carrier-protein] dehydratase (n-C16:1) | (R)-3-hydroxy-cis-palm-9-eoyl-[acyl-carrier protein] -> H2O + trans-3-cis-9-palmitoleoyl-[acyl-carrier protein] | cytosol | 4.2.1.59, 4.2.1.58, 4.2.1.60, 4.2.1.61 | - | -
enoyl-[acyl-carrier-protein] reductase (NADH) (n-C16:1) | H+ + NADH + trans-3-cis-9-palmitoleoyl-[acyl-carrier protein] <-> NAD + Hexadecenoyl-ACP | cytosol | 1.3.1.9 | - | -
enoyl-[acyl-carrier-protein] reductase (NADPH) (n-C16:1) | H+ + NADPH + trans-3-cis-9-palmitoleoyl-[acyl-carrier protein] <-> NADP + Hexadecenoyl-ACP | cytosol | 1.3.1.104, 1.3.1.10 | - | -
3-oxoacyl-[acyl-carrier-protein] reductase (n-C18:0) | H+ + NADPH + 3-Oxooctadecanoyl-[acyl-carrier protein] <-> NADP + R-3-Hydroxyoctadecanoyl-acyl-carrierprotein- | cytosol | 1.1.1.100 | NZ_CP016211_1_3427563_3426823 | -
3-hydroxyacyl-[acyl-carrier-protein] dehydratase (n-C18:0) | R-3-Hydroxyoctadecanoyl-acyl-carrierprotein- -> H2O + trans-octadec-2-enoyl-[acyl-carrier protein] | cytosol | 4.2.1.59, 4.2.1.58, 4.2.1.60, 4.2.1.61 | - | -
3-oxoacyl-[acyl-carrier-protein] reductase (n-C18:1) | H+ + NADPH + 3-oxo-cis-vacc-11-enoyl-[acyl-carrier protein] <-> NADP + (R)-3-hydroxy-cis-vacc-11-enoyl-[acyl-carrier protein] | cytosol | 1.1.1.100 | NZ_CP016211_1_3427563_3426823 | -
3-hydroxyacyl-[acyl-carrier-protein] dehydratase (n-C18:1) | (R)-3-hydroxy-cis-vacc-11-enoyl-[acyl-carrier protein] -> H2O + trans-3-cis-11-vacceoyl-[acyl-carrier protein] | cytosol | 4.2.1.59, 4.2.1.58, 4.2.1.60, 4.2.1.61 | - | -
enoyl-[acyl-carrier-protein] reductase (NADH) (n-C18:1) | H+ + NADH + trans-3-cis-11-vacceoyl-[acyl-carrier protein] <-> NAD + Octadecenoyl-ACP | cytosol | 1.3.1.9 | - | -
enoyl-[acyl-carrier-protein] reductase (NADPH) (n-C18:1) | H+ + NADPH + trans-3-cis-11-vacceoyl-[acyl-carrier protein] <-> NADP + Octadecenoyl-ACP | cytosol | 1.3.1.104, 1.3.1.10 | - | -
fatty-acyl-ACP hydrolase | H2O + Octadecanoyl-ACP -> H+ + ACP + ocdca | cytosol | 3.1.2.14 | - | -

Genes: NZ_CP016211_1_259446_260399, NZ_CP016211_1_260773_261744, NZ_CP016211_1_3403558_3402611, NZ_CP016211_1_13304001_13305551, NZ_CP016211_1_13551650_13550145, NZ_CP016211_1_3178756_3177104, NZ_CP016211_1_5282130_5280631, NZ_CP016211_1_8035431_8036960, NZ_CP016211_1_8438867_8440465, NZ_CP016211_1_9373393_9375018, NZ_CP016211_1_3427563_3426823, NZ_CP016211_1_13983376_13982402, NZ_CP016211_1_3443720_3442746, NZ_CP016211_1_5654920_5653655, NZ_CP016211_1_5961538_5960567, NZ_CP016211_1_2309254_2307209, NZ_CP016211_1_4736361_4734124, NZ_CP016211_1_5119726_5121930, NZ_CP016211_1_5125871_5124018, NZ_CP016211_1_5372550_5370310